Gut microbiome atlas model msp_0423: Pyruvate metabolism
Organism: unclassified Oscillibacter (metagenomic species pangenome msp_0423)
12 reactions.
The model file names no subsystems; reactions are grouped by the subsystem or pathway that their identifiers have in BiGG, VMH, KEGG or MetaCyc, so a group may be only a fragment of its pathway.

- 2 Cytochrome c3+ + L-Lactate -> Pyruvate + 2 H+ + 2 Cytochrome c2+ in the cytosol. (S)-Lactate:ferricytochrome-c 2-oxidoreductase (EC 1.1.2.3), no gene assigned.
- NAD + L-Malate <-> NADH + CO2 + Pyruvate in the cytosol. (S)-Malate:NADP+ oxidoreductase(oxaloacetate-decarboxylating) (EC 1.1.1.38, 1.1.1.39, 1.1.1.40, 4.1.1.3), no gene assigned.
- NADP + L-Malate <-> NADPH + CO2 + Pyruvate in the cytosol. (S)-Malate:NADP+ oxidoreductase(oxaloacetate-decarboxylating) (EC 1.1.1.38, 1.1.1.39, 1.1.1.40, 4.1.1.3), no gene assigned.
- NADH + Pyruvate + H+ -> NAD + D-Lactate in the cytosol. (R)-Lactate:NAD+ oxidoreductase (EC 1.1.1.28), no gene assigned.
- PPi + AMP + Phosphoenolpyruvate -> ATP + Phosphate + Pyruvate + H+ in the cytosol. ATP:pyruvate,orthophosphate phosphotransferase (EC 2.7.9.1), no gene assigned.
- Oxaloacetate + H+ -> CO2 + Pyruvate in the cytosol. Oxaloacetate carboxy-lyase (EC 4.1.1.3), no gene assigned.
- H2O + Acetyl-CoA -> CoA + Acetate + H+ in the cytosol. Acetyl-CoA hydrolase (EC 3.1.2.1), no gene assigned.
- Acetyl-CoA + Propionate <-> Acetate + Propionyl-CoA in the cytosol. Acetyl-CoA:propanoate CoA-transferase (EC 2.8.3.1), no gene assigned.
- H2O + (R)-S-Lactoylglutathione -> GSH + H+ + D-Lactate in the cytosol. S-(2-Hydroxyacyl)glutathione hydrolase (EC 3.1.2.6), no gene assigned.
- Phosphoenolpyruvate + NDP -> Pyruvate + NTP in the cytosol. NTP:pyruvate O2-phosphotransferase (EC 2.7.1.40), no gene assigned.
- (R)-S-Lactoylglutathione -> GSH + 2-Oxopropanal in the cytosol. (R)-S-Lactoylglutathione methylglyoxal-lyase (isomerizing) (EC 4.4.1.5), no gene assigned.
- NADH + H+ + 2-Oxopropanal -> NAD + D-Lactaldehyde in the cytosol. (R)-Lactaldehyde:NAD+ oxidoreductase (EC 1.1.1.78, 1.1.1.79, 1.1.1.21), no gene assigned.